Pyridoxal 5'-phosphate biosynthesis in Haloplasma contractile SSD-17B

Class: Cofactor biosynthesis. Proteins placed by automatic annotation (unreviewed entries).

Member: pyridoxal 5'-phosphate synthase (glutamine hydrolyzing) (EC 4.3.3.6). Genes: pdxS (HLPCO_001517, F7PT53)
  aldehydo-D-ribose 5-phosphate + D-glyceraldehyde 3-phosphate + L-glutamine = pyridoxal 5'-phosphate + L-glutamate + phosphate + 3 H2O + H(+) [RHEA:31507]
Member: pyridoxal 5'-phosphate synthase (glutamine hydrolyzing) (EC 4.3.3.6); glutaminase (EC 3.5.1.2). Genes: pdxT (HLPCO_001512, F7PWX6)
  aldehydo-D-ribose 5-phosphate + D-glyceraldehyde 3-phosphate + L-glutamine = pyridoxal 5'-phosphate + L-glutamate + phosphate + 3 H2O + H(+) [RHEA:31507]
  L-glutamine + H2O = L-glutamate + NH4(+) [RHEA:15889]
